Organism: Brevibacillus centrosporus. Proteins placed by automatic annotation (unreviewed entries).

Sub-pathway: GMP from XMP (L-Gln route)
Step 1 of 1: GMP synthase (glutamine-hydrolyzing) (EC 6.3.5.2). Genes: guaA (SAMN05518846_103459, A0A1I3RMK6)
  XMP + L-glutamine + ATP + H2O = GMP + L-glutamate + AMP + diphosphate + 2 H(+) [RHEA:11680]

Pathway: GMP biosynthesis (purine metabolism) in Brevibacillus centrosporus.
